NAD(+) biosynthesis in Lucilia cuprina

Class: Cofactor biosynthesis. Proteins placed by automatic annotation (unreviewed entries).

Sub-pathway: nicotinate D-ribonucleotide from nicotinate
Step 1 of 1: nicotinate phosphoribosyltransferase (EC 6.3.4.21). Genes: FF38_09465 (A0A0L0C8H1)
  5-phospho-alpha-D-ribose 1-diphosphate + nicotinate + ATP + H2O = nicotinate beta-D-ribonucleotide + ADP + phosphate + diphosphate [RHEA:36163]

Sub-pathway: quinolinate from L-kynurenine
Step 1 of 3: kynurenine 3-monooxygenase (EC 1.14.13.9). Genes: FF38_10036 (A0A0L0C2Z9)
  L-kynurenine + NADPH + O2 + H(+) = 3-hydroxy-L-kynurenine + NADP(+) + H2O [RHEA:20545]

Not placed at a step:
Other members. Genes: FF38_11328 (A0A0L0C3M6)
